A KEGG organism pathway
Organism: Spiroplasma helicoides (Prokaryotes > Bacteria > Mycoplasmatota > Spiroplasma)
Derived from the reference map by orthology, which does not show that the pathway is active here.

Reaction sequence 1 (genes listed for only part of it)
1) IMP => Xanthosine 5'-phosphate. IMP + NAD+ + H2O <=> Xanthosine 5'-phosphate + NADH + H+ (R01130, EC 1.1.1.205). Catalysed by IMP dehydrogenase: guaB (SHELI_v1c08190).
2) Xanthosine 5'-phosphate => GMP. ATP + Xanthosine 5'-phosphate + Ammonia <=> AMP + Diphosphate + GMP (R01230, EC 6.3.5.2). Catalysed by GMP synthase (glutamine-hydrolysing): guaA (SHELI_v1c08200). Alternatively: ATP + Xanthosine 5'-phosphate + L-Glutamine + H2O <=> AMP + Diphosphate + GMP + L-Glutamate (R01231, EC 6.3.5.2). Catalysed by GMP synthase (glutamine-hydrolysing): guaA.
3) GMP <=> GDP. ATP + GMP <=> ADP + GDP (R00332, EC 2.7.4.8). Catalysed by guanylate kinase: gmk (SHELI_v1c07820).
4) GDP <=> GTP. Reaction R00330. No gene is listed for this step.

Reaction sequence 2 (genes listed for only part of it)
1) IMP => N6-(1,2-Dicarboxyethyl)-AMP. GTP + IMP + L-Aspartate <=> GDP + Orthophosphate + N6-(1,2-Dicarboxyethyl)-AMP (R01135, EC 6.3.4.4). Catalysed by adenylosuccinate synthase: purA (SHELI_v1c11340).
2) N6-(1,2-Dicarboxyethyl)-AMP => AMP. N6-(1,2-Dicarboxyethyl)-AMP <=> Fumarate + AMP (R01083, EC 4.3.2.2). Catalysed by adenylosuccinate lyase: purB (SHELI_v1c11330).
3) AMP <=> ADP. ATP + AMP <=> 2 ADP (R00127, EC 2.7.4.3). Catalysed by adenylate kinase: adk (SHELI_v1c08540).
4) ADP <=> ATP. Reaction R00331. No gene is listed for this step.

Further reactions
1-(5'-Phosphoribosyl)-5-amino-4-(N-succinocarboxamide)-imidazole <=> 1-(5'-Phosphoribosyl)-5-amino-4-imidazolecarboxamide. 1-(5'-Phosphoribosyl)-5-amino-4-(N-succinocarboxamide)-imidazole <=> Fumarate + 1-(5'-Phosphoribosyl)-5-amino-4-imidazolecarboxamide (R04559, EC 4.3.2.2). Catalysed by adenylosuccinate lyase: purB.
Inosine <=> Hypoxanthine. Inosine + Orthophosphate <=> Hypoxanthine + alpha-D-Ribose 1-phosphate (R01863, EC 2.4.2.1). Catalysed by purine-nucleoside phosphorylase: punA (SHELI_v1c08880); purine-nucleoside phosphorylase: deoD (SHELI_v1c00980).
Guanosine <=> Guanine. Guanosine + Orthophosphate <=> Guanine + alpha-D-Ribose 1-phosphate (R02147, EC 2.4.2.1). Catalysed by purine-nucleoside phosphorylase: punA; purine-nucleoside phosphorylase: deoD.
D-Ribose 5-phosphate => 5-Phospho-alpha-D-ribose 1-diphosphate. ATP + D-Ribose 5-phosphate <=> AMP + 5-Phospho-alpha-D-ribose 1-diphosphate (R01049, EC 2.7.6.1). Catalysed by ribose-phosphate pyrophosphokinase: prsA (SHELI_v1c11360).
1-(5'-Phosphoribosyl)-5-amino-4-imidazolecarboxamide <=> 5-Amino-4-imidazolecarboxyamide. 1-(5'-Phosphoribosyl)-5-amino-4-imidazolecarboxamide + Diphosphate <=> 5-Amino-4-imidazolecarboxyamide + 5-Phospho-alpha-D-ribose 1-diphosphate (R04378, EC 2.4.2.7). Catalysed by adenine phosphoribosyltransferase: apt (SHELI_v1c03950).
Hypoxanthine => IMP. IMP + Diphosphate <=> Hypoxanthine + 5-Phospho-alpha-D-ribose 1-diphosphate (R01132, EC 2.4.2.8). Catalysed by hypoxanthine phosphoribosyltransferase: hprT (SHELI_v1c05940), hprT (SHELI_v1c11320).
Adenine <=> Deoxyadenosine. Deoxyadenosine + Orthophosphate <=> Adenine + 2-Deoxy-D-ribose 1-phosphate (R02557, EC 2.4.2.1). Catalysed by purine-nucleoside phosphorylase: punA; purine-nucleoside phosphorylase: deoD.
dAMP <=> dADP. ATP + dAMP <=> ADP + dADP (R01547, EC 2.7.4.3). Catalysed by adenylate kinase: adk.
Deoxyinosine <=> Hypoxanthine. Deoxyinosine + Orthophosphate <=> Hypoxanthine + 2-Deoxy-D-ribose 1-phosphate (R02748, EC 2.4.2.1). Catalysed by purine-nucleoside phosphorylase: punA; purine-nucleoside phosphorylase: deoD.
AMP <=> Adenine. AMP + Diphosphate <=> Adenine + 5-Phospho-alpha-D-ribose 1-diphosphate (R00190, EC 2.4.2.7). Catalysed by adenine phosphoribosyltransferase: apt.
Adenosine <=> Adenine. Adenosine + Orthophosphate <=> Adenine + alpha-D-Ribose 1-phosphate (R01561, EC 2.4.2.1). Catalysed by purine-nucleoside phosphorylase: punA; purine-nucleoside phosphorylase: deoD.
Xanthine => Xanthosine 5'-phosphate. Xanthosine 5'-phosphate + Diphosphate <=> Xanthine + 5-Phospho-alpha-D-ribose 1-diphosphate (R02142, EC 2.4.2.8). Catalysed by hypoxanthine phosphoribosyltransferase: hprT.
Xanthosine <=> Xanthine. Xanthosine + Orthophosphate <=> Xanthine + alpha-D-Ribose 1-phosphate (R02297, EC 2.4.2.1). Catalysed by purine-nucleoside phosphorylase: punA; purine-nucleoside phosphorylase: deoD.
ADP => dADP. dADP + Thioredoxin disulfide + H2O <=> Thioredoxin + ADP (R02017, EC 1.17.4.1). Catalysed by ribonucleoside-diphosphate reductase alpha chain: nrdE (SHELI_v1c10930); ribonucleoside-diphosphate reductase beta chain: nrdF (SHELI_v1c10950).
ATP => dATP. ATP + Formate <=> dATP + CO2 + H2O (R11634, EC 1.1.98.6). Catalysed by ribonucleoside-triphosphate reductase (formate): nrdD (SHELI_v1c03960), nrdD (SHELI_v1c09200).
GMP => IMP. IMP + Ammonia + NADP+ <=> GMP + NADPH + H+ (R01134, EC 1.7.1.7). Catalysed by GMP reductase: guaC (SHELI_v1c06160).
Guanine => GMP. GMP + Diphosphate <=> Guanine + 5-Phospho-alpha-D-ribose 1-diphosphate (R01229, EC 2.4.2.8). Catalysed by hypoxanthine phosphoribosyltransferase: hprT.
GDP => dGDP. dGDP + Thioredoxin disulfide + H2O <=> GDP + Thioredoxin (R02019, EC 1.17.4.1). Catalysed by ribonucleoside-diphosphate reductase alpha chain: nrdE; ribonucleoside-diphosphate reductase beta chain: nrdF.
dGTP => dGMP. dGTP + H2O <=> dGMP + Diphosphate (R01855, EC 3.6.1.-). Catalysed by XTP/dITP diphosphohydrolase: rdgB (SHELI_v1c03790).
dGMP <=> dGDP. ATP + dGMP <=> ADP + dGDP (R02090, EC 2.7.4.8). Catalysed by guanylate kinase: gmk.
N6-Succino-2-amino-2'-deoxyadenylate => dZMP. N6-Succino-2-amino-2'-deoxyadenylate <=> dZMP + Fumarate (R12851, EC 4.3.2.2). Catalysed by adenylosuccinate lyase: purB.
dZMP => dZDP. dZMP + ATP <=> dZDP + ADP (R12852, EC 2.7.4.8). Catalysed by guanylate kinase: gmk.
Deoxyguanosine <=> Guanine. Deoxyguanosine + Orthophosphate <=> Guanine + 2-Deoxy-D-ribose 1-phosphate (R01969, EC 2.4.2.1). Catalysed by purine-nucleoside phosphorylase: punA; purine-nucleoside phosphorylase: deoD.
GTP => Guanosine 3'-diphosphate 5'-triphosphate. ATP + GTP <=> AMP + Guanosine 3'-diphosphate 5'-triphosphate (R00429, EC 2.7.6.5). Catalysed by GTP diphosphokinase / guanosine-3',5'-bis(diphosphate) 3'-diphosphatase: relA (SHELI_v1c06360).
Guanosine 3',5'-bis(diphosphate) <=> GDP. Guanosine 3',5'-bis(diphosphate) + H2O <=> GDP + Diphosphate (R00336, EC 3.1.7.2). Catalysed by GTP diphosphokinase / guanosine-3',5'-bis(diphosphate) 3'-diphosphatase: relA.
GTP => dGTP. GTP + Formate <=> dGTP + CO2 + H2O (R11633, EC 1.1.98.6). Catalysed by ribonucleoside-triphosphate reductase (formate): nrdD.
ITP => IMP. ITP + H2O <=> IMP + Diphosphate (R00720, EC 3.6.1.66). Catalysed by XTP/dITP diphosphohydrolase: rdgB.
alpha-D-Ribose 1-phosphate <=> D-Ribose 5-phosphate (R01057, EC 5.4.2.2). Catalysed by phosphoglucomutase: manB (SHELI_v1c02810).
XTP => Xanthosine 5'-phosphate. XTP + H2O <=> Xanthosine 5'-phosphate + Diphosphate (R02720, EC 3.6.1.66). Catalysed by XTP/dITP diphosphohydrolase: rdgB.
dITP => 2'-Deoxyinosine 5'-phosphate. dITP + H2O <=> 2'-Deoxyinosine 5'-phosphate + Diphosphate (R03531, EC 3.6.1.66). Catalysed by XTP/dITP diphosphohydrolase: rdgB.
2',3'-Cyclic AMP => 3'-AMP. 2',3'-Cyclic AMP + H2O <=> 3'-AMP (R03537, EC 3.1.4.16). Catalysed by 2',3'-cyclic-nucleotide 2'-phosphodiesterase: SHELI_v1c07540.
2',3'-Cyclic GMP => Guanosine 3'-phosphate. 2',3'-Cyclic GMP + H2O <=> Guanosine 3'-phosphate (R05135, EC 3.1.4.16). Catalysed by 2',3'-cyclic-nucleotide 2'-phosphodiesterase: SHELI_v1c07540.

The pathway described above: Purine metabolism - Spiroplasma helicoides
KEGG pathway shj00230
Class: Metabolism > Nucleotide metabolism

Modules complete in this genome
PRPP biosynthesis, ribose-5P => PRPP (M00005)
